Organism: Pedobacter changchengzhani. Proteins placed by automatic annotation (unreviewed entries).

Sub-pathway: adenosylcobalamin from cob(II)yrinate a,c-diamide
Step 2 of 7: corrinoid adenosyltransferase (EC 2.5.1.17). Genes: EZJ43_11245 (A0A4R5MJY0)
  2 cob(II)yrinate a,c diamide + reduced [electron-transfer flavoprotein] + 2 ATP = 2 adenosylcob(III)yrinate a,c-diamide + 2 triphosphate + oxidized [electron-transfer flavoprotein] + 3 H(+) [RHEA:11528]
  2 cob(II)alamin + reduced [electron-transfer flavoprotein] + 2 ATP = 2 adenosylcob(III)alamin + 2 triphosphate + oxidized [electron-transfer flavoprotein] + 3 H(+) [RHEA:28671]

Pathway: adenosylcobalamin biosynthesis (cofactor biosynthesis) in Pedobacter changchengzhani.
